A KEGG organism pathway
Organism: Lonsdalea britannica (Prokaryotes > Bacteria > Enterobacteria > Lonsdalea)
Projected from a reference pathway through KEGG orthologs, so not all of it need apply to this organism.

## Reactions
UDP-N-acetyl-alpha-D-glucosamine => UDP-N-acetyl-3-(1-carboxyvinyl)-D-glucosamine. Phosphoenolpyruvate + UDP-N-acetyl-alpha-D-glucosamine <=> UDP-N-acetyl-3-(1-carboxyvinyl)-D-glucosamine + Orthophosphate (R00660, EC 2.5.1.7). Catalysed by UDP-N-acetylglucosamine 1-carboxyvinyltransferase: murA (CKQ53_06650).
UDP-N-acetyl-3-(1-carboxyvinyl)-D-glucosamine => UDP-N-acetylmuramate. UDP-N-acetylmuramate + NAD+ <=> UDP-N-acetyl-3-(1-carboxyvinyl)-D-glucosamine + NADH + H+ (R03191, EC 1.3.1.98). Catalysed by UDP-N-acetylmuramate dehydrogenase: CKQ53_06125.
UDP-N-acetylmuramate => UDP-N-acetylmuramoyl-L-alanine. ATP + UDP-N-acetylmuramate + L-Alanine <=> ADP + Orthophosphate + UDP-N-acetylmuramoyl-L-alanine (R03193, EC 6.3.2.8). Catalysed by UDP-N-acetylmuramate--alanine ligase: CKQ53_02430.
UDP-N-acetylmuramoyl-L-alanine => UDP-N-acetylmuramoyl-L-alanyl-D-glutamate. ATP + UDP-N-acetylmuramoyl-L-alanine + D-Glutamate <=> ADP + Orthophosphate + UDP-N-acetylmuramoyl-L-alanyl-D-glutamate (R02783, EC 6.3.2.9). Catalysed by UDP-N-acetylmuramoylalanine--D-glutamate ligase: CKQ53_02445.
UDP-N-acetylmuramoyl-L-alanyl-gamma-D-glutamyl-L-lysine + D-Alanyl-D-alanine => UDPMurNAc(oyl-L-Ala-D-gamma-Glu-L-Lys-D-Ala-D-Ala). ATP + UDP-N-acetylmuramoyl-L-alanyl-gamma-D-glutamyl-L-lysine + D-Alanyl-D-alanine <=> ADP + Orthophosphate + UDPMurNAc(oyl-L-Ala-D-gamma-Glu-L-Lys-D-Ala-D-Ala) (R04573, EC 6.3.2.10). Catalysed by UDP-N-acetylmuramoyl-tripeptide--D-alanyl-D-alanine ligase: CKQ53_02455.
UDPMurNAc(oyl-L-Ala-D-gamma-Glu-L-Lys-D-Ala-D-Ala) + di-trans,poly-cis-Undecaprenyl phosphate => MurAc(oyl-L-Ala-D-gamma-Glu-L-Lys-D-Ala-D-Ala)-diphospho-undecaprenol. UDPMurNAc(oyl-L-Ala-D-gamma-Glu-L-Lys-D-Ala-D-Ala) + di-trans,poly-cis-Undecaprenyl phosphate <=> UMP + MurAc(oyl-L-Ala-D-gamma-Glu-L-Lys-D-Ala-D-Ala)-diphospho-undecaprenol (R05629, EC 2.7.8.13). Catalysed by phospho-N-acetylmuramoyl-pentapeptide-transferase: CKQ53_02450.
MurAc(oyl-L-Ala-D-gamma-Glu-L-Lys-D-Ala-D-Ala)-diphospho-undecaprenol => Undecaprenyl-diphospho-N-acetylmuramoyl-(N-acetylglucosamine)-L-alanyl-gamma-D-glutamyl-L-lysyl-D-alanyl-D-alanine. MurAc(oyl-L-Ala-D-gamma-Glu-L-Lys-D-Ala-D-Ala)-diphospho-undecaprenol + UDP-N-acetyl-alpha-D-glucosamine <=> Undecaprenyl-diphospho-N-acetylmuramoyl-(N-acetylglucosamine)-L-alanyl-gamma-D-glutamyl-L-lysyl-D-alanyl-D-alanine + UDP (R05662, EC 2.4.1.227). Catalysed by UDP-N-acetylglucosamine--N-acetylmuramyl-(pentapeptide) pyrophosphoryl-undecaprenol N-acetylglucosamine transferase: murG (CKQ53_02435).
UDP-N-acetylmuramoyl-L-alanyl-D-glutamate => UDP-N-acetylmuramoyl-L-alanyl-gamma-D-glutamyl-meso-2,6-diaminopimelate. ATP + UDP-N-acetylmuramoyl-L-alanyl-D-glutamate + meso-2,6-Diaminoheptanedioate <=> ADP + Orthophosphate + UDP-N-acetylmuramoyl-L-alanyl-gamma-D-glutamyl-meso-2,6-diaminopimelate (R02788, EC 6.3.2.13). Catalysed by UDP-N-acetylmuramoyl-L-alanyl-D-glutamate--2,6-diaminopimelate ligase: CKQ53_02460.
UDP-N-acetylmuramoyl-L-alanyl-gamma-D-glutamyl-meso-2,6-diaminopimelate + D-Alanyl-D-alanine => UDP-N-acetylmuramoyl-L-alanyl-D-glutamyl-6-carboxy-L-lysyl-D-alanyl-D-alanine. ATP + UDP-N-acetylmuramoyl-L-alanyl-gamma-D-glutamyl-meso-2,6-diaminopimelate + D-Alanyl-D-alanine <=> ADP + Orthophosphate + UDP-N-acetylmuramoyl-L-alanyl-D-glutamyl-6-carboxy-L-lysyl-D-alanyl-D-alanine (R04617, EC 6.3.2.10). Catalysed by UDP-N-acetylmuramoyl-tripeptide--D-alanyl-D-alanine ligase: CKQ53_02455.
UDP-N-acetylmuramoyl-L-alanyl-D-glutamyl-6-carboxy-L-lysyl-D-alanyl-D-alanine + di-trans,poly-cis-Undecaprenyl phosphate => Undecaprenyl-diphospho-N-acetylmuramoyl-L-alanyl-D-glutamyl-meso-2,6-diaminopimeloyl-D-alanyl-D-alanine. UDP-N-acetylmuramoyl-L-alanyl-D-glutamyl-6-carboxy-L-lysyl-D-alanyl-D-alanine + di-trans,poly-cis-Undecaprenyl phosphate <=> UMP + Undecaprenyl-diphospho-N-acetylmuramoyl-L-alanyl-D-glutamyl-meso-2,6-diaminopimeloyl-D-alanyl-D-alanine (R05630, EC 2.7.8.13). Catalysed by phospho-N-acetylmuramoyl-pentapeptide-transferase: CKQ53_02450.
Undecaprenyl-diphospho-N-acetylmuramoyl-L-alanyl-D-glutamyl-meso-2,6-diaminopimeloyl-D-alanyl-D-alanine => Undecaprenyl-diphospho-N-acetylmuramoyl-(N-acetylglucosamine)-L-alanyl-D-glutamyl-meso-2,6-diaminopimeloyl-D-alanyl-D-alanine. Undecaprenyl-diphospho-N-acetylmuramoyl-L-alanyl-D-glutamyl-meso-2,6-diaminopimeloyl-D-alanyl-D-alanine + UDP-N-acetyl-alpha-D-glucosamine <=> Undecaprenyl-diphospho-N-acetylmuramoyl-(N-acetylglucosamine)-L-alanyl-D-glutamyl-meso-2,6-diaminopimeloyl-D-alanyl-D-alanine + UDP (R05032, EC 2.4.1.227). Catalysed by UDP-N-acetylglucosamine--N-acetylmuramyl-(pentapeptide) pyrophosphoryl-undecaprenol N-acetylglucosamine transferase: murG.
UDP-N-acetyl-3-(1-carboxyvinyl)-D-glucosamine => UDP-N-acetylmuramate. UDP-N-acetylmuramate + NADP+ <=> UDP-N-acetyl-3-(1-carboxyvinyl)-D-glucosamine + NADPH + H+ (R03192, EC 1.3.1.98). Catalysed by UDP-N-acetylmuramate dehydrogenase: CKQ53_06125.
D-Alanine <=> D-Alanyl-D-alanine. ATP + 2 D-Alanine <=> ADP + Orthophosphate + D-Alanyl-D-alanine (R01150, EC 6.3.2.4). Catalysed by D-alanine-D-alanine ligase: ddl (CKQ53_02425), CKQ53_08425.
trans,trans-Farnesyl diphosphate => di-trans,poly-cis-Undecaprenyl diphosphate. trans,trans-Farnesyl diphosphate + 8 Isopentenyl diphosphate <=> di-trans,poly-cis-Undecaprenyl diphosphate + 8 Diphosphate (R06447, EC 2.5.1.31). Catalysed by undecaprenyl diphosphate synthase: CKQ53_09205.
di-trans,poly-cis-Undecaprenyl diphosphate => di-trans,poly-cis-Undecaprenyl phosphate. di-trans,poly-cis-Undecaprenyl diphosphate + H2O <=> di-trans,poly-cis-Undecaprenyl phosphate + Orthophosphate (R05627, EC 3.6.1.27). Catalysed by undecaprenyl-diphosphatase: CKQ53_01900.

## Other genes on the map
CKQ53_06730: monofunctional biosynthetic peptidoglycan transglycosylase [K03814; EC 2.4.99.28]
CKQ53_03745: carboxypeptidase/penicillin-binding protein 1A [K05366; EC 2.4.99.28, 3.4.16.4]
mrcB (CKQ53_00460): penicillin-binding protein 1B [K05365; EC 2.4.99.28, 3.4.16.4]
CKQ53_02440: cell division protein FtsW [K03588; EC 2.4.99.28]
CKQ53_10275: rod shape-determining protein RodA [K05837; EC 2.4.99.28]
CKQ53_10280: penicillin-binding protein 2 [K05515; EC 3.4.16.4]
CKQ53_02465: peptidoglycan glycosyltransferase FtsI [K03587; EC 3.4.16.4]
CKQ53_10265: serine-type D-Ala-D-Ala carboxypeptidase [K07258; EC 3.4.16.4]
CKQ53_15470: serine-type D-Ala-D-Ala carboxypeptidase [K07258; EC 3.4.16.4]
CKQ53_07875: serine-type D-Ala-D-Ala carboxypeptidase [K07259; EC 3.4.16.4, 3.4.21.-]

This pathway is Peptidoglycan biosynthesis - Lonsdalea britannica.
KEGG pathway lbq00550
Class: Metabolism > Glycan biosynthesis and metabolism

Peptidoglycan is a macromolecule made of long aminosugar strands cross-linked by short peptides. It forms the cell wall in bacteria surrounding the cytoplasmic membrane. The glycan strands are typically comprised of repeating N-acetylglucosamine (GlcNAc) and N-acetylmuramic acid (MurNAc) disaccharides. Each MurNAc is linked to a peptide of three to five amino acid residues. Disaccharide subunits are first assembled on the cytoplasmic side of the bacterial membrane on a polyisoprenoid anchor (lipid I and II). Polymerization of disaccharide subunits by transglycosylases and cross-linking of glycan strands by transpeptidases occur on the other side of the membrane. Bacterial cell wall biosynthesis inhibitors form a major class of antibiotics.
